MapMan bin: Protein modification > targeting peptide maturation > mitochondrion > MPP mitochondrial signal peptidase heterodimer > subunit alpha
Species: Anthoceros agrestis
Database: MapMan bin assignment (PLAZA 5.0)
Identifier: 18.11.2.2.1
Parent bin: Protein modification > targeting peptide maturation > mitochondrion > MPP mitochondrial signal peptidase heterodimer

Genes assigned to this bin (1):
- AagrBONN_evm.TU.Sc2ySwM_228.3629
